Target: Gulp1
Organism: Rattus norvegicus (translated from human by orthology)
Evidence: text mining, prediction, high-throughput screens or automatic expansion of pathway diagrams; not curated as such by hand
Identifier: Q5PQS4
Protein name: PTB domain-containing engulfment adapter protein 1

Text-mined or predicted regulation:
- Transcription factors without a cited paper, each regulates transcription of Gulp1: A0A8I5ZMQ8, Fos, Hnf4a, Spi1, Tal1, Tfap2c [PAZAR, DoRothEA confidence D]; A0A8I5ZMT2, Tcf7l2 [ARACNe-GTEx, ReMap, DoRothEA confidence C]; A6HID6, A6IHU9, Eomes, Foxo1, Nfic, Otx2, Tead4, Twist1 [ReMap, DoRothEA confidence D]; Foxa1 [HOCOMOCO, JASPAR, PAZAR, ReMap, DoRothEA confidence B]; Gata3 [HOCOMOCO, PAZAR, ReMap, DoRothEA confidence B]; Nr3c1 [JASPAR, ReMap, DoRothEA confidence C]; Runx2 [HOCOMOCO, ReMap, DoRothEA confidence C]